Glycolysis / Gluconeogenesis - Arthrobacter polaris
KEGG pathway apoa00010
Organism: Arthrobacter polaris (Prokaryotes > Bacteria > Actinomycetota > Arthrobacter)
The steps and any description are KEGG's general ones. This genome's genes are matched to them by orthology.
Only part of this genome's gene assignments is listed here.
Class: Metabolism > Carbohydrate metabolism

Glycolysis (Embden-Meyerhof pathway), glucose => pyruvate (module M00001, complete in this genome):
Step 1: alpha-D-Glucose => alpha-D-Glucose 6-phosphate. ATP + alpha-D-Glucose <=> ADP + alpha-D-Glucose 6-phosphate (R01786, EC 2.7.1.2). Catalysed by glucokinase: J0916_00705, J0916_03070, J0916_04475, J0916_16495. Alternatively: Polyphosphate + alpha-D-Glucose <=> Polyphosphate + alpha-D-Glucose 6-phosphate (R02189, EC 2.7.1.63). Catalysed by polyphosphate glucokinase: J0916_04640.
Step 2: alpha-D-Glucose 6-phosphate <=> D-Fructose 6-phosphate (R13199, EC 5.3.1.9). Catalysed by glucose-6-phosphate isomerase: pgi (J0916_06015), J0916_06925.
Step 3: D-Fructose 6-phosphate => D-Fructose 1,6-bisphosphate. ATP + D-Fructose 6-phosphate <=> ADP + D-Fructose 1,6-bisphosphate (R00756, EC 2.7.1.11). Catalysed by 6-phosphofructokinase 2: J0916_05945; ATP-dependent phosphofructokinase / diphosphate-dependent phosphofructokinase: J0916_12365.
Step 4: D-Fructose 1,6-bisphosphate <=> Glycerone phosphate + D-Glyceraldehyde 3-phosphate (R01068, EC 4.1.2.13). Catalysed by fructose-bisphosphate aldolase, class II: fbaA (J0916_13750).
Step 5: Glycerone phosphate <=> D-Glyceraldehyde 3-phosphate. D-Glyceraldehyde 3-phosphate <=> Glycerone phosphate (R01015, EC 5.3.1.1). Catalysed by triosephosphate isomerase (TIM): J0916_06950.
Step 6: D-Glyceraldehyde 3-phosphate <=> 3-Phospho-D-glyceroyl phosphate. D-Glyceraldehyde 3-phosphate + Orthophosphate + NAD+ <=> 3-Phospho-D-glyceroyl phosphate + NADH + H+ (R01061, EC 1.2.1.12). Catalysed by glyceraldehyde 3-phosphate dehydrogenase (phosphorylating): gap (J0916_06960), J0916_08450.
Step 7: 3-Phospho-D-glyceroyl phosphate <=> 3-Phospho-D-glycerate. ATP + 3-Phospho-D-glycerate <=> ADP + 3-Phospho-D-glyceroyl phosphate (R01512, EC 2.7.2.3). Catalysed by phosphoglycerate kinase: J0916_06955.
Step 8: 3-Phospho-D-glycerate <=> 2-Phospho-D-glycerate. 2-Phospho-D-glycerate <=> 3-Phospho-D-glycerate (R01518, EC 5.4.2.11). Catalysed by 2,3-bisphosphoglycerate-dependent phosphoglycerate mutase: J0916_16805.
Step 9: 2-Phospho-D-glycerate <=> Phosphoenolpyruvate. 2-Phospho-D-glycerate <=> Phosphoenolpyruvate + H2O (R00658, EC 4.2.1.11). Catalysed by enolase 1/2/3: eno (J0916_02055).
Step 10: Phosphoenolpyruvate => Pyruvate. ATP + Pyruvate <=> ADP + Phosphoenolpyruvate (R00200, EC 2.7.1.40). Catalysed by pyruvate kinase: pyk (J0916_05180).

Gluconeogenesis, oxaloacetate => fructose-6P (module M00003, complete in this genome):
Step 1: Oxaloacetate => Phosphoenolpyruvate. GTP + Oxaloacetate <=> GDP + Phosphoenolpyruvate + CO2 (R00431, EC 4.1.1.32). Catalysed by phosphoenolpyruvate carboxykinase (GTP): J0916_16535. Alternatively: ITP + Oxaloacetate <=> IDP + Phosphoenolpyruvate + CO2 (R00726, EC 4.1.1.32). Catalysed by phosphoenolpyruvate carboxykinase (GTP): J0916_16535.
Step 2: Phosphoenolpyruvate <=> 2-Phospho-D-glycerate. Reaction R00658 (eno), as in step 9 of module M00001.
Step 3: 2-Phospho-D-glycerate <=> 3-Phospho-D-glycerate. Reaction R01518 (J0916_16805), as in step 8 of module M00001.
Step 4: 3-Phospho-D-glycerate <=> 3-Phospho-D-glyceroyl phosphate. Reaction R01512 (J0916_06955), as in step 7 of module M00001.
Step 5: 3-Phospho-D-glyceroyl phosphate <=> D-Glyceraldehyde 3-phosphate. Reaction R01061 (gap, J0916_08450), as in step 6 of module M00001.
Step 6: D-Glyceraldehyde 3-phosphate <=> Glycerone phosphate. Reaction R01015 (J0916_06950), as in step 5 of module M00001.
Step 7: Glycerone phosphate + D-Glyceraldehyde 3-phosphate <=> D-Fructose 1,6-bisphosphate. Reaction R01068 (fbaA), as in step 4 of module M00001.
Step 8: D-Fructose 1,6-bisphosphate => D-Fructose 6-phosphate. D-Fructose 1,6-bisphosphate + H2O <=> D-Fructose 6-phosphate + Orthophosphate (R00762, EC 3.1.3.11). Catalysed by fructose-1,6-bisphosphatase II: glpX (J0916_02235).

Pyruvate oxidation, pyruvate => acetyl-CoA (module M00307, complete in this genome):
Step 1: Pyruvate + Thiamin diphosphate => 2-(alpha-Hydroxyethyl)thiamine diphosphate. Pyruvate + Thiamin diphosphate <=> 2-(alpha-Hydroxyethyl)thiamine diphosphate + CO2 (R00014, EC 1.2.4.1). Catalysed by pyruvate dehydrogenase E1 component subunit alpha: pdhA (J0916_12835); pyruvate dehydrogenase E1 component subunit beta: J0916_12830; pyruvate dehydrogenase E1 component: aceE (J0916_00975), aceE (J0916_08530).
Step 2: 2-(alpha-Hydroxyethyl)thiamine diphosphate + Enzyme N6-(lipoyl)lysine <=> [Dihydrolipoyllysine-residue acetyltransferase] S-acetyldihydrolipoyllysine + Thiamin diphosphate (R03270, EC 1.2.4.1). Catalysed by pyruvate dehydrogenase E1 component subunit alpha: pdhA; pyruvate dehydrogenase E1 component subunit beta: J0916_12830; pyruvate dehydrogenase E1 component: aceE.
Step 3: [Dihydrolipoyllysine-residue acetyltransferase] S-acetyldihydrolipoyllysine <=> Acetyl-CoA + Enzyme N6-(dihydrolipoyl)lysine. Acetyl-CoA + Enzyme N6-(dihydrolipoyl)lysine <=> CoA + [Dihydrolipoyllysine-residue acetyltransferase] S-acetyldihydrolipoyllysine (R02569, EC 2.3.1.12). Catalysed by pyruvate dehydrogenase E2 component (dihydrolipoyllysine-residue acetyltransferase): sucB (J0916_00915), J0916_12820.
Alternative to steps 1-3: Pyruvate => Acetyl-CoA. Pyruvate + CoA + NAD+ <=> Acetyl-CoA + CO2 + NADH + H+ (R00209, EC 1.2.1.104). Catalysed by pyruvate dehydrogenase E1 component subunit alpha: pdhA; pyruvate dehydrogenase E1 component subunit beta: J0916_12830; pyruvate dehydrogenase E1 component: aceE; dihydrolipoyl dehydrogenase: lpdA (J0916_04745); pyruvate dehydrogenase E2 component (dihydrolipoyllysine-residue acetyltransferase): sucB, J0916_12820.
Step 4: Enzyme N6-(dihydrolipoyl)lysine <=> Enzyme N6-(lipoyl)lysine. Enzyme N6-(dihydrolipoyl)lysine + NAD+ <=> Enzyme N6-(lipoyl)lysine + NADH + H+ (R07618, EC 1.8.1.4). Catalysed by dihydrolipoyl dehydrogenase: lpdA.

Further reactions:
beta-D-Glucose => beta-D-Glucose 6-phosphate. ATP + beta-D-Glucose <=> ADP + beta-D-Glucose 6-phosphate (R01600, EC 2.7.1.2). Catalysed by glucokinase: J0916_00705, J0916_03070, J0916_04475, J0916_16495.
beta-D-Glucose => beta-D-Glucose 6-phosphate. Polyphosphate + beta-D-Glucose <=> Polyphosphate + beta-D-Glucose 6-phosphate (R02187, EC 2.7.1.63). Catalysed by polyphosphate glucokinase: J0916_04640.
alpha-D-Glucose 6-phosphate <=> beta-D-Glucose 6-phosphate (R02739, EC 5.3.1.9). Catalysed by glucose-6-phosphate isomerase: pgi, J0916_06925.
alpha-D-Glucose 6-phosphate <=> beta-D-Fructose 6-phosphate (R02740, EC 5.3.1.9). Catalysed by glucose-6-phosphate isomerase: pgi, J0916_06925.
D-Fructose 6-phosphate <=> D-Fructose 1,6-bisphosphate. Diphosphate + D-Fructose 6-phosphate <=> Orthophosphate + D-Fructose 1,6-bisphosphate (R00764, EC 2.7.1.90). Catalysed by ATP-dependent phosphofructokinase / diphosphate-dependent phosphofructokinase: J0916_12365.
Pyruvate <=> Phosphoenolpyruvate. ATP + Pyruvate + H2O <=> AMP + Phosphoenolpyruvate + Orthophosphate (R00199, EC 2.7.9.2). Catalysed by pyruvate, water dikinase: ppsA (J0916_05925), ppsA (J0916_11535).
Acetate => Acetyl-CoA. ATP + Acetate + CoA <=> AMP + Diphosphate + Acetyl-CoA (R00235, EC 6.2.1.1). Catalysed by acetyl-CoA synthetase: J0916_09935, J0916_13790, acs (J0916_15905).
Acetaldehyde <=> Acetate. Acetaldehyde + NAD+ + H2O <=> Acetate + NADH + H+ (R00710, EC 1.2.1.3). Catalysed by aldehyde dehydrogenase (NAD+): J0916_01090, J0916_07875, J0916_16665.
D-Glucose 1-phosphate <=> alpha-D-Glucose 6-phosphate (R00959, EC 5.4.2.2). Catalysed by phosphoglucomutase: J0916_14285.
D-Glucose => alpha-D-Glucose 6-phosphate. Protein N(pi)-phospho-L-histidine + D-Glucose <=> Protein histidine + alpha-D-Glucose 6-phosphate (R02738, EC 2.7.1.199). Catalysed by sugar PTS system EIIA component: J0916_11580; glucose PTS system EIICB or EIICBA component: J0916_11585.
Salicin => Salicin 6-phosphate. Protein N(pi)-phospho-L-histidine + Salicin <=> Protein histidine + Salicin 6-phosphate (R04394, EC 2.7.1.-). Catalysed by sugar PTS system EIIA component: J0916_11580.
Arbutin => Arbutin 6-phosphate. Protein N(pi)-phospho-L-histidine + Arbutin <=> Protein histidine + Arbutin 6-phosphate (R05132, EC 2.7.1.-). Catalysed by sugar PTS system EIIA component: J0916_11580.

Modules complete in this genome:
Glycolysis, core module involving three-carbon compounds (M00002)
Gluconeogenesis, oxaloacetate => fructose-6P (M00003)
Glycolysis (Embden-Meyerhof pathway), glucose => pyruvate (M00001)
Pyruvate oxidation, pyruvate => acetyl-CoA (M00307)
